ADP-L-glycero-beta-D-manno-heptose biosynthesis in Mesorhizobium erdmanii

Class: Nucleotide-sugar biosynthesis. Proteins placed by automatic annotation (unreviewed entries).

Sub-pathway: ADP-L-glycero-beta-D-manno-heptose from D-glycero-beta-D-manno-heptose 7-phosphate
Step 3 of 4: D-glycero-beta-D-manno-heptose 1-phosphate adenylyltransferase (EC 2.7.7.70); D-glycero-beta-D-manno-heptose-7-phosphate kinase (EC 2.7.1.167). Genes: rfaE1 (EB233_12100, A0A6M7UJ50)
  D-glycero-beta-D-manno-heptose 1-phosphate + ATP + H(+) = ADP-D-glycero-beta-D-manno-heptose + diphosphate [RHEA:27465]
  D-glycero-beta-D-manno-heptose 7-phosphate + ATP = D-glycero-beta-D-manno-heptose 1,7-bisphosphate + ADP + H(+) [RHEA:27473]
Step 4 of 4: ADP-glyceromanno-heptose 6-epimerase (EC 5.1.3.20). Genes: hldD (EB233_12090, A0A6M7UJ38)
  ADP-D-glycero-beta-D-manno-heptose = ADP-L-glycero-beta-D-manno-heptose [RHEA:17577]
